Acetoin degradation in Paenibacillus agilis

Class: Ketone degradation. Proteins placed by automatic annotation (unreviewed entries).

Other members. Genes: FPZ44_14680 (A0A559J2S8)
